A KEGG organism pathway
Organism: Macaca mulatta (rhesus monkey) (Eukaryotes > Animals > Mammals > Primates)
Derived from the reference map by orthology, which does not show that the pathway is active here.

Interactions and regulation (reference wiring, genes placed by orthology):
- Key: -> activation, -| inhibition, => induced expression, =| repressed expression, --- binding, -+- dissociation, ..> indirect effect, -/- lost interaction, ... state change.
- DNAJB1 -| DNAJC3
- DNAJC3 -| EIF2AK2
- EIF2AK2 phosphorylates EIF2S1
- TRIM25 -> RIGI (ubiquitination)
- RIGI -> MAVS
- MAVS -> CHUK/IKBKB/IKBKG (indirect effect)
- MAVS -> TRAF3
- CHUK/IKBKB/IKBKG phosphorylates NFKBIB/NFKBIA
- NFKBIB/NFKBIA -+- NFKB1/RELA
- NFKB1/RELA => IL1A/IL1B; IL6; IL12A/IL12B; TNF; CXCL8; CCL2; CCL5; CXCL10; ICAM1; IFNA2 group (IFNA2, IFNA8, IFNA10, IFNA21, IFNA13, IFNA6, 710751 [IFNA], 694631 [IFNA], 710487 [IFNA], 710528 [IFNA], 710568 [IFNA], 711088 [IFNA], 106992322 [IFNA], 710848 [IFNA], 114672663 [IFNA], 114672664 [IFNA]); IFNB1
- TRAF3 -> the complex of TBK1 + IKBKE
- the complex of TBK1 + IKBKE -> IRF3 (phosphorylation)
- IRF3 => IFNA2 group; IFNB1
- TLR4 -> TICAM1
- TICAM1 -> CHUK/IKBKB/IKBKG (indirect effect)
- TLR7 -> MYD88
- MYD88 -> IRAK4
- IRAK4 -> CHUK/IKBKB; CHUK
- CHUK is linked to IRF7 (relation type not given)
- IRF7 => IFNA2 group; IFNB1
- CHUK/IKBKB phosphorylates NFKBIB/NFKBIA
- TLR3 -> TICAM1
- IFIH1 -> MAVS
- CALCOCO2 -| TBK1
- IFNA2 group -> IFNAR1/IFNAR2
- IFNAR1/IFNAR2 --- JAK1/TYK2
- JAK1/TYK2 -> STAT1/STAT2 (phosphorylation)
- STAT1/STAT2 --- IRF9
- IRF9 => MX1/MX2; OAS1/OAS2/OAS3; ADAR; PML
- IFNB1 -> IFNAR1/IFNAR2
- IFNG -> IFNGR1/IFNGR2
- IFNGR1/IFNGR2 --- JAK1/JAK2
- JAK1/JAK2 -> STAT1 (phosphorylation)
- SOCS3 -| STAT1/STAT2
- TNFSF10 -> TNFRSF10A/TNFRSF10B
- TNFRSF10A/TNFRSF10B -> the complex of FADD + TRADD
- the complex of FADD + TRADD -> CASP8
- CASP8 -> BID; CASP3
- BID -> BAX; BAK1/114675515 [BAK]
- BAK1/114675515 [BAK] -> CYCS group (CYCS, 705449 [CYC], 716056 [CYC], 711309 [CYC], 698225 [CYC], 701246 [CYC], 699951 [CYC], 702488 [CYC], 106995399 [CYC], 712148 [CYC])
- CYCS group -> CASP9
- CASP9 -> CASP3
- BAX -> CYCS group
- 706568 [CASP1]/100426388 [CASP1] -> IL1B; IL18; IL33 (indirect effect)
- PIK3R3 group (PIK3R3, PIK3R2, PIK3R1, PIK3CB, PIK3CA, PIK3CD) -> Phosphatidylinositol-3,4,5-trisphosphate
- Phosphatidylinositol-3,4,5-trisphosphate -> AKT3/AKT1/AKT2
- CIITA => MAMU-DRB1 group (MAMU-DRB1, MAMU-DMA, MAMU-DPB, MAMU-DOA, MAMU-DPA, MAMU-DOB, MAMU-DRA, MAMU-DQA1, MAMU-DQB1, MAMU-DMB, MAMU-DRB5, 100428435 [MHC2], 114669810 [MHC2], 114675357 [MHC2], 106997902 [MHC2])
- FASLG -> FAS
- FAS -> the complex of FADD + TRADD
- RSAD2 -| FDPS/709287 [FDPS]
- APAF1 -> CASP9
- PRKCA -> RAF1 (indirect effect)
- RAF1 -> MAP2K1/MAP2K2 (phosphorylation)
- MAP2K1/MAP2K2 -> MAPK3/MAPK1 (phosphorylation)

Genes:
- TPSD1 (100425930): tryptase alpha/beta-1 isoform X3 [K01340; EC 3.4.21.59]
- 699599: tryptase alpha/beta-1 isoform X1 [K01340; EC 3.4.21.59]
- PLG (703891): plasminogen precursor [K01315; EC 3.4.21.7]
- PRSS2 (698352): trypsin-2 precursor [K01312; EC 3.4.21.4]
- PRSS1 (698729): trypsin-1 precursor [K01312; EC 3.4.21.4]
- 716882: putative trypsin-6 isoform X1 [K01312; EC 3.4.21.4]
- 698859: putative trypsin-6 [K01312; EC 3.4.21.4]
- 114677048: trypsin-2-like isoform X1 [K01312; EC 3.4.21.4]
- 114677057: trypsin-3-like [K01312; EC 3.4.21.4]
- 699109: putative trypsin-6 [K01312; EC 3.4.21.4]
- TMPRSS2 (715138): transmembrane protease serine 2 isoform X3 [K09633; EC 3.4.21.122]
- TMPRSS4 (704604): transmembrane protease serine 4 [K09635; EC 3.4.21.-]
- TMPRSS11D (711510): transmembrane protease serine 11D [K09641; EC 3.4.21.-]
- PRKCB (701195): protein kinase C beta type [K19662; EC 2.7.11.13]
- OAS1 (712265): 2'-5'-oligoadenylate synthase 1 [K14216; EC 2.7.7.84]
- OAS2 (712401): 2'-5'-oligoadenylate synthase 2 [K14216; EC 2.7.7.84]
- OAS3 (712342): 2'-5'-oligoadenylate synthase 3 isoform X1 [K14216; EC 2.7.7.84]
- RNASEL (715647): 2-5A-dependent ribonuclease [K01165]
- DNAJB1 (718890): dnaJ homolog subfamily B member 1 isoform X2 [K09507]
- DNAJC3 (695757): dnaJ homolog subfamily C member 3 precursor [K09523]
- EIF2AK2 (708912): interferon-induced, double-stranded RNA-activated protein kinase [K16195; EC 2.7.11.1]
- EIF2S1 (710150): eukaryotic translation initiation factor 2 subunit 1 [K03237]
- TRIM25 (712588): E3 ubiquitin/ISG15 ligase TRIM25 [K10652; EC 2.3.2.27]
- RIGI (704638): probable ATP-dependent RNA helicase DDX58 [K12646; EC 5.6.2.6]
- IFIH1 (702024): interferon-induced helicase C domain-containing protein 1 [K12647; EC 5.6.2.6]
- NLRX1 (703981): NLR family member X1 isoform X1 [K12653]
- MAVS (717616): mitochondrial antiviral-signaling protein [K12648]
- CHUK (709511): inhibitor of nuclear factor kappa-B kinase subunit alpha isoform X3 [K04467; EC 2.7.11.10]
- IKBKB (704683): inhibitor of nuclear factor kappa-B kinase subunit beta [K07209; EC 2.7.11.10]
- IKBKG (701237): NF-kappa-B essential modulator isoform X1 [K07210]
- NFKBIB (694844): NF-kappa-B inhibitor beta [K02581]
- NFKBIA (695335): NF-kappa-B inhibitor alpha [K04734]
- NFKB1 (710324): nuclear factor NF-kappa-B p105 subunit [K02580]
- RELA (715919): transcription factor p65 isoform X1 [K04735]
- CALCOCO2 (697836): calcium-binding and coiled-coil domain-containing protein 2 isoform X1 [K21348]
- TLR3 (574378): toll-like receptor 3 precursor [K05401]
- TICAM1 (574294): TIR domain-containing adapter molecule 1 [K05842]
- TRAF3 (693961): TNF receptor-associated factor 3 isoform X1 [K03174]
- TBK1 (717427): serine/threonine-protein kinase TBK1 [K05410; EC 2.7.11.10]
- IKBKE (695607): inhibitor of nuclear factor kappa-B kinase subunit epsilon [K07211; EC 2.7.11.10]
- IRF3 (718970): interferon regulatory factor 3 [K05411]
- EP300 (706258): histone acetyltransferase p300 [K04498; EC 2.3.1.48]
- CREBBP (704331): CREB-binding protein [K04498; EC 2.3.1.48]
- TLR4 (574360): toll-like receptor 4 precursor [K10160]
- TLR7 (574291): toll-like receptor 7 [K05404]
- MYD88 (696494): myeloid differentiation primary response protein MyD88 [K04729]
- IRAK4 (700568): interleukin-1 receptor-associated kinase 4 [K04733; EC 2.7.11.1]
- IRF7 (699578): interferon regulatory factor 7 [K09447]
- IL1A (700193): interleukin-1 alpha precursor [K04383]
- IL1B (704701): interleukin-1 beta precursor [K04519]
- IL6 (705819): interleukin-6 precursor [K05405]
- IL12A (703205): interleukin-12 subunit alpha [K05406]
- IL12B (694747): interleukin-12 subunit beta precursor [K05425]
- TNF (715467): tumor necrosis factor [K03156]
- CXCL8 (613028): interleukin-8 precursor [K10030]
- CCL2 (574138): C-C motif chemokine 2 precursor [K14624]
- CCL5 (574178): C-C motif chemokine 5 precursor [K12499]
- CXCL10 (574243): C-X-C motif chemokine 10 precursor [K12671]
- ICAM1 (712280): intercellular adhesion molecule 1 precursor [K06490]
- IFNA2 (709948): interferon alpha-2 precursor [K05414]
- IFNA8 (709755): interferon alpha-8 [K05414]
- 710751: interferon alpha-17-like [K05414]
- 694631: interferon alpha-1/13-like [K05414]
- 710487: interferon alpha-14 [K05414]
- 710528: interferon alpha-1/13 [K05414]
- 710568: interferon alpha-4-like [K05414]
- IFNA10 (710654): interferon alpha-4 precursor [K05414]
- IFNA21 (711252): interferon alpha-21 [K05414]
- IFNA13 (709559): interferon alpha-1/13 precursor [K05414]
- 711088: interferon alpha-17-like [K05414]
- 106992322: interferon alpha-17 [K05414]
- 710848: interferon alpha-17 [K05414]
- IFNA6 (106995851): interferon alpha-6 [K05414]
- 114672663: interferon alpha-17-like [K05414]
- 114672664: interferon alpha-17-like [K05414]
- IFNB1 (711414): interferon beta precursor [K05415]
- IFNAR1 (699604): interferon alpha/beta receptor 1 precursor [K05130]
- IFNAR2 (699726): interferon alpha/beta receptor 2 isoform X1 [K05131]
- JAK1 (677689): tyrosine-protein kinase JAK1 [K11217; EC 2.7.10.2]
- TYK2 (574130): non-receptor tyrosine-protein kinase TYK2 isoform X1 [K11219; EC 2.7.10.2]
- SOCS3 (715680): suppressor of cytokine signaling 3 [K04696]
- STAT1 (693650): signal transducer and activator of transcription 1-alpha/beta [K11220]
- STAT2 (712694): signal transducer and activator of transcription 2 [K11221]
- IRF9 (715335): interferon regulatory factor 9 [K04693]
- MX1 (715186): interferon-induced GTP-binding protein Mx1 [K14754]
- MX2 (780935): interferon-induced GTP-binding protein Mx2 [K14754]
- ADAR (718759): double-stranded RNA-specific adenosine deaminase isoform X5 [K12968; EC 3.5.4.37]
- PML (700379): protein PML [K10054; EC 2.3.2.-]
- IFNG (574282): interferon gamma precursor [K04687]
- IFNGR1 (100423877): interferon gamma receptor 1 precursor [K05132]
- IFNGR2 (699489): interferon gamma receptor 2 [K05133]
- JAK2 (694184): tyrosine-protein kinase JAK2 [K04447; EC 2.7.10.2]
- CIITA (710761): MHC class II transactivator isoform X7 [K08060; EC 2.7.11.1]
- MAMU-DRB1 (692100): major histocompatibility complex, class II, DR beta 1 precursor [K06752]
- MAMU-DMA (717870): major histocompatibility complex, class II, DM alpha precursor [K06752]
- MAMU-DPB (717969): major histocompatibility complex, class II, DP beta [K06752]
- MAMU-DOA (717947): major histocompatibility complex, class II, DO alpha precursor [K06752]
- MAMU-DPA (717992): major histocompatibility complex, class II, DP alpha [K06752]
- MAMU-DOB (717702): major histocompatibility complex, class II, DO beta precursor [K06752]
- MAMU-DRA (100187587): mamu class II histocompatibility antigen, DR alpha chain precursor [K06752]
- MAMU-DQA1 (720582): major histocompatibility complex, class II, DQ alpha 1 precursor [K06752]
- MAMU-DQB1 (716823): major histocompatibility complex, class II, DQ beta 1 precursor [K06752]
- MAMU-DMB (100429857): major histocompatibility complex, class II, DM beta precursor [K06752]
- MAMU-DRB5 (100428228): LOW QUALITY PROTEIN: MHC class II antigen, Mamu-DRB5 [K06752]
- 100428435: HLA class II histocompatibility antigen, DRB1-3 chain [K06752]
- 114669810: HLA class II histocompatibility antigen, DP alpha 1 chain [K06752]
- 114675357: HLA class II histocompatibility antigen, DP beta 1 chain-like [K06752]
- 106997902: DLA class II histocompatibility antigen, DR-1 beta chain-like isoform X1 [K06752]
- NLRP3 (701278): NACHT, LRR and PYD domains-containing protein 3 [K12800]
- PYCARD (713563): apoptosis-associated speck-like protein containing a CARD [K12799]
- 706568: caspase-1 [K01370; EC 3.4.22.36]
- 100426388: LOW QUALITY PROTEIN: caspase-1-like [K01370; EC 3.4.22.36]
- IL18 (574151): interleukin-18 [K05482]
- IL33 (717301): interleukin-33 isoform X1 [K12967]
- PIK3R3 (707310): phosphatidylinositol 3-kinase regulatory subunit gamma [K02649]
- PIK3R2 (719367): phosphatidylinositol 3-kinase regulatory subunit beta [K02649]
- PIK3R1 (698996): phosphatidylinositol 3-kinase regulatory subunit alpha [K02649]
- PIK3CB (716098): phosphatidylinositol 4,5-bisphosphate 3-kinase catalytic subunit beta isoform isoform X1 [K00922; EC 2.7.1.153]
- PIK3CA (709959): phosphatidylinositol 4,5-bisphosphate 3-kinase catalytic subunit alpha isoform [K00922; EC 2.7.1.153]
- PIK3CD (710552): phosphatidylinositol 4,5-bisphosphate 3-kinase catalytic subunit delta isoform isoform X1 [K00922; EC 2.7.1.153]
- AKT3 (714717): RAC-gamma serine/threonine-protein kinase [K04456; EC 2.7.11.1]
- AKT1 (697747): RAC-alpha serine/threonine-protein kinase [K04456; EC 2.7.11.1]
- AKT2 (700591): RAC-beta serine/threonine-protein kinase [K04456; EC 2.7.11.1]
- CCND3 (695215): G1/S-specific cyclin-D3 [K10152]
- CDK4 (715650): cyclin-dependent kinase 4 [K02089; EC 2.7.11.22]
- CDK6 (701822): cyclin-dependent kinase 6 [K02091; EC 2.7.11.22]
- TNFSF10 (694451): tumor necrosis factor ligand superfamily member 10 precursor [K04721]
- TNFRSF10A (716826): tumor necrosis factor receptor superfamily member 10A [K04722]
- TNFRSF10B (716650): tumor necrosis factor receptor superfamily member 10B isoform X1 [K04722]
- FASLG (574159): tumor necrosis factor ligand superfamily member 6 [K04389]
- FAS (574332): tumor necrosis factor receptor superfamily member 6 precursor [K04390]
- TNFRSF1A (722033): tumor necrosis factor receptor superfamily member 1A [K03158]
- TRADD (698160): tumor necrosis factor receptor type 1-associated DEATH domain protein isoform X1 [K03171]
- FADD (708606): FAS-associated death domain protein [K02373]
- CASP8 (702781): caspase-8 isoform X1 [K04398; EC 3.4.22.61]
- BID (100426724): BH3-interacting domain death agonist isoform X2 [K04726]
- BAX (718948): apoptosis regulator BAX [K02159]
- BAK1 (706534): bcl-2 homologous antagonist/killer [K14021]
- 114675515: bcl-2 homologous antagonist/killer-like [K14021]
- VDAC1 (710045): voltage-dependent anion-selective channel protein 1 [K05862]
- SLC25A4 (695102): ADP/ATP translocase 1 [K05863]
- SLC25A31 (710042): ADP/ATP translocase 4 [K05863]
- 719811: ADP/ATP translocase 3 [K05863]
- SLC25A5 (693502): ADP/ATP translocase 2 [K05863]
- 705449: cytochrome c [K08738]
- 716056: cytochrome c [K08738]
- 711309: cytochrome c [K08738]
- 698225: cytochrome c [K08738]
- 701246: cytochrome c [K08738]
- 699951: cytochrome c [K08738]
- 702488: cytochrome c [K08738]
- CYCS (100425223): cytochrome c [K08738]
- 106995399: cytochrome c [K08738]
- 712148: cytochrome c [K08738]
- APAF1 (694164): apoptotic protease-activating factor 1 [K02084]
- CASP9 (694544): caspase-9 [K04399; EC 3.4.22.62]
- CASP3 (694473): caspase-3 [K02187; EC 3.4.22.56]
- CPSF4 (708119): cleavage and polyadenylation specificity factor subunit 4 [K14404]
- CPSF4L (698279): putative cleavage and polyadenylation specificity factor subunit 4-like protein isoform X1 [K14404]
- PABPN1L (721624): embryonic polyadenylate-binding protein 2 [K14396]
- NXF1 (718420): nuclear RNA export factor 1 [K14284]
- 706140: nuclear RNA export factor 2 isoform X1 [K14284]
- NXF3 (695351): LOW QUALITY PROTEIN: nuclear RNA export factor 3 [K14284]
- 693880: LOW QUALITY PROTEIN: nuclear RNA export factor 2-like [K14284]
- NXT2 (704593): NTF2-related export protein 2 [K14285]
- NXT1 (711846): NTF2-related export protein 1 [K14285]
- HNRNPUL1 (722135): heterogeneous nuclear ribonucleoprotein U-like protein 1 isoform X2 [K15047]
- RAE1 (696706): mRNA export factor isoform X1 [K14298]
- NUP98 (717608): nuclear pore complex protein Nup98-Nup96 isoform X1 [K14297]
- RSAD2 (708720): radical S-adenosyl methionine domain-containing protein 2 [K15045]
- 709287: LOW QUALITY PROTEIN: farnesyl pyrophosphate synthase-like [K00787; EC 2.5.1.1, 2.5.1.10]
- FDPS (717761): farnesyl pyrophosphate synthase isoform X2 [K00787; EC 2.5.1.1, 2.5.1.10]
- PRKCA (718412): protein kinase C alpha type [K02677; EC 2.7.11.13]
- RAF1 (694725): RAF proto-oncogene serine/threonine-protein kinase [K04366; EC 2.7.11.1]
- MAP2K1 (710415): dual specificity mitogen-activated protein kinase kinase 1 [K04368; EC 2.7.12.2]
- MAP2K2 (721821): dual specificity mitogen-activated protein kinase kinase 2 isoform X1 [K04369; EC 2.7.12.2]
- MAPK3 (708938): mitogen-activated protein kinase 3 isoform X1 [K04371; EC 2.7.11.24]
- MAPK1 (698569): mitogen-activated protein kinase 1 [K04371; EC 2.7.11.24]
- ACTG1 (713687): actin, cytoplasmic 2 [K05692]
- ACTB (574285): actin, cytoplasmic 1 [K05692]
- 705671: actin, cytoplasmic 2-like [K05692]
- RAB11A (714144): ras-related protein Rab-11A [K07904]
- RAB11B (707462): ras-related protein Rab-11B [K07905]
- XPO1 (718063): exportin-1 [K14290]
- KPNA1 (692082): importin subunit alpha-5 [K23940]
- KPNA2 (100430009): importin subunit alpha-1 [K15043]
- KPNA7 (707357): importin subunit alpha-8 isoform X1 [K15043]
- 718406: LOW QUALITY PROTEIN: importin subunit alpha-1-like [K15043]
- KPNA6 (706812): importin subunit alpha-7 [K15042]
- KPNA5 (718041): importin subunit alpha-6 isoform X1 [K15042]

Compounds on the reference map, across all species:
Hydrogen peroxide; H+; Phosphatidylinositol-3,4,5-trisphosphate

This pathway is Influenza A - Macaca mulatta (rhesus monkey).
KEGG pathway mcc05164
Class: Human Diseases > Infectious disease: viral

Influenza is a contagious respiratory disease caused by influenza virus infection. Influenza A virus is responsible for both annual seasonal epidemics and periodic worldwide pandemics. Novel strains that cause pandemics arise from avian influenza virus by genetic reassortment among influenza viruses and two surface glycoproteins HA and NA form the basis of serologically distinct virus types. The innate immune system recognizes invaded virus through multiple mechanisms. Viral non-structural NS1 protein is a multifunctional virulence factor that interfere IFN-mediated antiviral response. It inhibits IFN production by blocking activation of transcription factors such as NF-kappa B and IRF3. NS1 further inhibits the activation of IFN-induced antiviral genes. PB1-F2 protein is another virulence factor that induce apoptosis of infected cells, which results in life-threatening bronchiolitis.

Related pathways:
- Terpenoid backbone biosynthesis; Nucleocytoplasmic transport; mRNA surveillance pathway; MAPK signaling pathway; Cell cycle; Endocytosis; Apoptosis; Toll-like receptor signaling pathway; NOD-like receptor signaling pathway; RIG-I-like receptor signaling pathway; JAK-STAT signaling pathway; Viral myocarditis

References:
- Edinger TO et al. Entry of influenza A virus: host factors and antiviral targets. J Gen Virol 95:263-77 (2014) doi:10.1099/vir.0.059477-0
- Kido H et al. Host envelope glycoprotein processing proteases are indispensable for entry into human cells by seasonal and highly pathogenic avian influenza viruses. J Mol Genet Med 3:167-75 (2008)
- Ramakrishnan B et al. A Structural and Mathematical Modeling Analysis of the Likelihood of Antibody-Dependent Enhancement in Influenza. Trends Microbiol 24:933-943 (2016) doi:10.1016/j.tim.2016.09.003
- Thanh TT et al. Human H5N1 influenza: current insight into pathogenesis. Int J Biochem Cell Biol 40:2671-4 (2008) doi:10.1016/j.biocel.2008.05.019
- Michael P et al. Influenza A induced cellular signal transduction pathways. J Thorac Dis 5 Suppl 2:S132-41 (2013) doi:10.3978/j.issn.2072-1439.2013.07.42
- Hale BG et al. Innate immune evasion strategies of influenza viruses. Future Microbiol 5:23-41 (2010) doi:10.2217/fmb.09.108
- Sharma K et al. Influenza A virus nucleoprotein exploits Hsp40 to inhibit PKR activation. PLoS One 6:e20215 (2011) doi:10.1371/journal.pone.0020215
- Ehrhardt C et al. Interplay between influenza A virus and the innate immune signaling. Microbes Infect 12:81-7 (2010) doi:10.1016/j.micinf.2009.09.007
- van de Sandt CE et al. Evasion of influenza A viruses from innate and adaptive immune responses. Viruses 4:1438-76 (2012) doi:10.3390/v4091438
- Long JS et al. Host and viral determinants of influenza A virus species specificity. Nat Rev Microbiol 17:67-81 (2019) doi:10.1038/s41579-018-0115-z
- Chen X et al. Host Immune Response to Influenza A Virus Infection. Front Immunol 9:320 (2018) doi:10.3389/fimmu.2018.00320
- Lu X et al. The PI3K/Akt pathway inhibits influenza A virus-induced Bax-mediated apoptosis by negatively regulating the JNK pathway via ASK1. J Gen Virol 91:1439-49 (2010) doi:10.1099/vir.0.018465-0
- Ichinohe T et al. Innate sensors of influenza virus: clues to developing better intranasal vaccines. Expert Rev Vaccines 7:1435-45 (2008) doi:10.1586/14760584.7.9.1435
- Le Sage V et al. Adapting the Stress Response: Viral Subversion of the mTOR Signaling Pathway. Viruses 8:E152 (2016) doi:10.3390/v8060152
- Fan Y et al. Breaking Bad: How Viruses Subvert the Cell Cycle. Front Cell Infect Microbiol 8:396 (2018) doi:10.3389/fcimb.2018.00396
- Varga ZT and Palese P. The influenza A virus protein PB1-F2: killing two birds with one stone? Virulence 2:542-6 (2011) doi:10.4161/viru.2.6.17812
- Atkin-Smith GK et al. The induction and consequences of Influenza A virus-induced cell death. Cell Death Dis 9:1002 (2018) doi:10.1038/s41419-018-1035-6
- Nogales A et al. Modulation of Innate Immune Responses by the Influenza A NS1 and PA-X Proteins. Viruses 10:E708 (2018) doi:10.3390/v10120708
- Dai X et al. Host cellular signaling induced by influenza virus. Sci China Life Sci 54:68-74 (2011) doi:10.1007/s11427-010-4116-z
- Li J et al. Nucleocytoplasmic shuttling of influenza A virus proteins. Viruses 7:2668-82 (2015) doi:10.3390/v7052668
- Dou D et al. Influenza A Virus Cell Entry, Replication, Virion Assembly and Movement. Front Immunol 9:1581 (2018) doi:10.3389/fimmu.2018.01581
- Paterson D and Fodor E. Emerging roles for the influenza A virus nuclear export protein (NEP). PLoS Pathog 8:e1003019 (2012) doi:10.1371/journal.ppat.1003019
